cardiolipin biosynthesis II in Minicystis rosea
Subsystem of Minicystis-rosea (paromita98/RECONSTRUCTION-OF-GENOME-SCALE-METABOLIC-MODEL), a genome-scale metabolic model of Minicystis rosea. It holds 33 reactions.

- Glycerol-3-phosphate + CDP-diacylglycerol <=> CMP + Phosphatidylglycerophosphate in the cytosol. CDPdiacylglycerol:sn-glycerol-3-phosphate 3-phosphatidyltransferase (EC 2.7.8.5), no gene assigned.
- H2O + Phosphatidylglycerophosphate => H+ + Phosphate + Phosphatidylglycerol in the cytosol. Phosphatidylglycerophosphate phosphohydrolase (EC 3.1.3.27), no gene assigned.
- H2O + Phosphatidylglycerophosphate => H+ + Phosphate + Phospatidylglycerol (Ecoli) in the cytosol. Phosphatidylglycerol phosphate phosphatase (Ecoli) (EC 3.1.3.27), no gene assigned.
- Glycerol-3-phosphate + CDP-1,2-didodecanoylglycerol => CMP + Phosphatidylglycerophosphate didodecanoyl in the cytosol. Phosphatidylglycerol synthase (n-C12:0) (EC 2.7.8.5), no gene assigned.
- H2O + Phosphatidylglycerophosphate didodecanoyl => H+ + Phosphate + Phosphatidylglycerol didodecanoyl in the cytosol. phosphatidylglycerol phosphate phosphatase (n-C14:0) (EC 3.1.3.27), no gene assigned.
- Glycerol-3-phosphate + CDP-1,2-ditetradecanoylglycerol => CMP + Phosphatidylglycerophosphate ditetradecanoyl in the cytosol. Phosphatidylglycerol synthase (n-C14:0) (EC 2.7.8.5), no gene assigned.
- H2O + Phosphatidylglycerophosphate ditetradecanoyl => H+ + Phosphate + Phosphatidylglycerol ditetradecanoyl in the cytosol. phosphatidylglycerol phosphate phosphatase (n-C14:0) (EC 3.1.3.27), no gene assigned.
- Glycerol-3-phosphate + CDP-1,2-ditetradec-7-enoylglycerol => CMP + Phosphatidylglycerophosphate ditetradec-7-enoyl in the cytosol. Phosphatidylglycerol synthase (n-C14:1) (EC 2.7.8.5), no gene assigned.
- H2O + Phosphatidylglycerophosphate ditetradec-7-enoyl => H+ + Phosphate + Phosphatidylglycerol ditetradec-7-enoyl in the cytosol. phosphatidylglycerol phosphate phosphatase (n-C14:1) (EC 3.1.3.27), no gene assigned.
- Glycerol-3-phosphate + CDP-1,2-dihexadecanoylglycerol => CMP + Phosphatidylglycerophosphate dihexadecanoyl in the cytosol. Phosphatidylglycerol synthase (n-C16:0) (EC 2.7.8.5), no gene assigned.
- H2O + Phosphatidylglycerophosphate dihexadecanoyl => H+ + Phosphate + Phosphatidylglycerol dihexadecanoyl in the cytosol. phosphatidylglycerol phosphate phosphatase (n-C16:0) (EC 3.1.3.27), no gene assigned.
- Glycerol-3-phosphate + CDP-1,2-dihexadec-9-enoylglycerol => CMP + Phosphatidylglycerophosphate dihexadec-9-enoyl in the cytosol. Phosphatidylglycerol synthase (n-C16:1) (EC 2.7.8.5), no gene assigned.
- H2O + Phosphatidylglycerophosphate dihexadec-9-enoyl => H+ + Phosphate + Phosphatidylglycerol dihexadec-9-enoyl in the cytosol. phosphatidylglycerol phosphate phosphatase (n-C16:1) (EC 3.1.3.27), no gene assigned.
- Glycerol-3-phosphate + CDP-1,2-dioctadecanoylglycerol => CMP + Phosphatidylglycerophosphate dioctadecanoyl in the cytosol. Phosphatidylglycerol synthase (n-C18:0) (EC 2.7.8.5), no gene assigned.
- H2O + Phosphatidylglycerophosphate dioctadecanoyl => H+ + Phosphate + Phosphatidylglycerol dioctadecanoyl in the cytosol. phosphatidylglycerol phosphate phosphatase (n-C18:0) (EC 3.1.3.27), no gene assigned.
- Glycerol-3-phosphate + CDP-1,2-dioctadec-11-enoylglycerol => CMP + Phosphatidylglycerophosphate dioctadec-11-enoyl in the cytosol. Phosphatidylglycerol synthase (n-C18:1) (EC 2.7.8.5), no gene assigned.
- H2O + Phosphatidylglycerophosphate dioctadec-11-enoyl => H+ + Phosphate + Phosphatidylglycerol dioctadec-11-enoyl in the cytosol. phosphatidylglycerol phosphate phosphatase (n-C18:1) (EC 3.1.3.27), no gene assigned.
- Glycerol-3-phosphate + CDP-1,2-diisoheptadecanoylglycerol <=> CMP + Diisoheptadecanoylphosphatidylglycerophosphate in the cytosol. isoheptadecanoyl-CDPdiacylglycerol:sn-glycerol-3-phosphate 3-phosphatidyltransferase (EC 2.7.8.5), no gene assigned.
- H2O + Diisoheptadecanoylphosphatidylglycerophosphate => H+ + Phosphate + Diisoheptadecanoylphosphatidylglycerol in the cytosol. isoheptadecanoyl-Phosphatidylglycerophosphate phosphohydrolase (EC 3.1.3.27), no gene assigned.
- Glycerol-3-phosphate + CDP-1,2-dianteisoheptadecanoylglycerol <=> CMP + Dianteisoheptadecanoylphosphatidylglycerophosphate in the cytosol. anteisoheptadecanoyl-CDPdiacylglycerol:sn-glycerol-3-phosphate 3-phosphatidyltransferase (EC 2.7.8.5), no gene assigned.
- H2O + Dianteisoheptadecanoylphosphatidylglycerophosphate => H+ + Phosphate + Dianteisoheptadecanoylphosphatidylglycerol in the cytosol. anteisoheptadecanoyl-Phosphatidylglycerophosphate phosphohydrolase (EC 3.1.3.27), no gene assigned.
- Glycerol-3-phosphate + CDP-1,2-diisotetradecanoylglycerol <=> CMP + Diisotetradecanoylphosphatidylglycerophosphate in the cytosol. isotetradecanoyl-CDPdiacylglycerol:sn-glycerol-3-phosphate 3-phosphatidyltransferase (EC 2.7.8.5), no gene assigned.
- H2O + Diisotetradecanoylphosphatidylglycerophosphate => H+ + Phosphate + Diisotetradecanoylphosphatidylglycerol in the cytosol. isotetradecanoyl-Phosphatidylglycerophosphate phosphohydrolase (EC 3.1.3.27), no gene assigned.
- Glycerol-3-phosphate + CDP-1,2-diisopentadecanoylglycerol <=> CMP + Diisopentadecanoylphosphatidylglycerophosphate in the cytosol. isopentadecanoyl-CDPdiacylglycerol:sn-glycerol-3-phosphate 3-phosphatidyltransferase (EC 2.7.8.5), no gene assigned.
- H2O + Diisopentadecanoylphosphatidylglycerophosphate => H+ + Phosphate + Diisopentadecanoylphosphatidylglycerol in the cytosol. isopentadecanoyl-Phosphatidylglycerophosphate phosphohydrolase (EC 3.1.3.27), no gene assigned.
- Glycerol-3-phosphate + CDP-1,2-dianteisopentadecanoylglycerol <=> CMP + Dianteisopentadecanoylphosphatidylglycerophosphate in the cytosol. anteisopentadecanoyl-CDPdiacylglycerol:sn-glycerol-3-phosphate 3-phosphatidyltransferase (EC 2.7.8.5), no gene assigned.
- H2O + Dianteisopentadecanoylphosphatidylglycerophosphate => H+ + Phosphate + Dianteisopentadecanoylphosphatidylglycerol in the cytosol. anteisopentadecanoyl-Phosphatidylglycerophosphate phosphohydrolase (EC 3.1.3.27), no gene assigned.
- Glycerol-3-phosphate + CDP-1,2-diisohexadecanoylglycerol <=> CMP + Diisohexadecanoylphosphatidylglycerophosphate in the cytosol. isohexadecanoyl-CDPdiacylglycerol:sn-glycerol-3-phosphate 3-phosphatidyltransferase (EC 2.7.8.5), no gene assigned.
- H2O + Diisohexadecanoylphosphatidylglycerophosphate => H+ + Phosphate + Diisohexadecanoylphosphatidylglycerol in the cytosol. isohexadecanoyl-Phosphatidylglycerophosphate phosphohydrolase (EC 3.1.3.27), no gene assigned.
- H2O + phosphatidylglycerolphosphate (1-oleoyl, 2-palmitoyl) => Phosphate + (2S)-2,3-dihydroxypropyl (2R)-2-(hexadecanoyloxy)-3-[(9Z)-octadec-9-enoyloxy]propyl phosphate in the cytosol. PGP phosphatase (EC 3.1.3.27), no gene assigned.
- H2O + phosphatidylglycerolphosphate (1,2-di-stearoyl) => Phosphate + phosphatidylglycerol (dioctadecanoyl, n-C18:0) in the cytosol. phosphatidylglycerol phosphatase (EC 3.1.3.27), no gene assigned.
- H2O + 1,2-dipalmitoyl-phosphatidylglycerol-phosphate => Phosphate + (2R)-2,3-bis(hexadecanoyloxy)propyl (2S)-2,3-dihydroxypropyl phosphate in the cytosol. phosphatidylglycerol phosphatase (EC 3.1.3.27), no gene assigned.
- H2O + Phosphatidylglycerophosphate (dihexadec-9-enoyl, n-C16:1) => Phosphate + phosphatidylglycerol (dihexadec-9-enoyl, n-C16:1) in the cytosol. phosphatidylglycerol phosphatase (EC 3.1.3.27), no gene assigned.